Methylglyoxal Metabolism in Psychrobacter urativorans R10 10B
Subsystem of EMBL GEMs Psychrobacter urativorans R10 10B, a genome-scale metabolic model of Psychrobacter urativorans R10 10B. It holds 4 reactions and 4 genes.
The model file names no subsystems; reactions are grouped by the subsystem or pathway that their identifiers have in BiGG, VMH, KEGG or MetaCyc, so a group may be only a fragment of its pathway.

- Dihydroxyacetone phosphate => Methylglyoxal + Phosphate in the cytosol. Methylglyoxal synthase (EC 4.2.3.3), spontaneous (no gene).
- H+ + Methylglyoxal + NADPH => Acetol + NADP+ in the cytosol. Aldose reductase (methylglyoxal) (EC 1.1.1.-), encoded by WP_062533813.1.
- Reduced glutathione + Methylglyoxal => (R)-S-Lactoylglutathione in the cytosol. Lactoylglutathione lyase (EC 4.4.1.5), encoded by WP_062534780.1.
- H2O + (R)-S-Lactoylglutathione => Reduced glutathione + H+ + D-Lactate in the cytosol. Hydroxyacylglutathione hydrolase (EC 3.1.2.6), encoded by WP_062533094.1 or WP_062533781.1.

Genes: WP_062533813.1, WP_062533094.1, WP_062533781.1, WP_062534780.1